One subsystem of EMBL GEMs Azospirillum lipoferum R1C, a genome-scale metabolic model of Azospirillum lipoferum R1C: 3 reactions and 3 genes.
The model file names no subsystems; reactions are grouped by the subsystem or pathway that their identifiers have in BiGG, VMH, KEGG or MetaCyc, so a group may be only a fragment of its pathway.

1. DCTP deaminase, EC 3.5.4.13
   CTP + H+ + H2O => Ammonium + UTP  (cytosol)
   Genes: WP_085556024.1

2. Pyruvate kinase(5), EC 2.7.1.40
   H+ + IDP + Phosphoenolpyruvate => ITP + Pyruvate  (cytosol)
   Genes: WP_085557591.1

3. Thymidylate synthase (FAD dependent), EC 2.1.1.148
   DUMP + H+ + 5,10-Methylenetetrahydrofolate + NADPH => DTMP + NADP+ + 5,6,7,8-Tetrahydrofolate  (cytosol)
   Genes: WP_085554846.1

Genes: WP_085556024.1, WP_085557591.1, WP_085554846.1

Subsystem: Pyrimidine metabolism